Murein Recycling in Lunatimonas lonarensis AK24
Subsystem of EMBL GEMs Lunatimonas lonarensis AK24, a genome-scale metabolic model of Lunatimonas lonarensis AK24. It holds 23 reactions and 14 genes.
The model file names no subsystems; reactions are grouped by the subsystem or pathway that their identifiers have in BiGG, VMH, KEGG or MetaCyc, so a group may be only a fragment of its pathway.

- D-Alanyl-D-alanine + H2O -> 2 D-Alanine in the cytosol. D-alanine-D-alanine dipeptidase (EC 3.4.13.22), encoded by WP_010853982.1.
- H2O + Two disacharide linked murein units, pentapeptide crosslinked tetrapeptide (A2pm->D-ala) (middle of chain) -> Two linked disacharide pentapeptide and tetrapeptide murein units (uncrosslinked, middle of chain) in the periplasm. Murein D,D-endopeptidase (murein5px4p) (periplasm), encoded by WP_010855544.1.
- H2O + Three disacharide linked murein units (tetrapeptide crosslinked tetrapeptide (A2pm->D-ala) & tetrapeptide corsslinked tetrapeptide (A2pm->D-ala)) (middle of chain) -> Three disacharide linked murein units (tetrapeptide crosslinked tetrapeptide (A2pm->D-ala), one uncrosslinked tetrapaptide) (middle of chain) in the periplasm. Murein D,D-endopeptidase (murein4px4px4p) (periplasm), encoded by WP_010855544.1.
- Three disacharide linked murein units (tetrapeptide crosslinked tetrapeptide (A2pm->D-ala), one uncrosslinked tetrapaptide) (middle of chain) -> N-Acetyl-D-glucosamine(anhydrous)N-Acetylmuramyl-tetrapeptide + Two disacharide linked murein units, tetrapeptide corsslinked tetrapeptide (A2pm->D-ala) (middle of chain) in the periplasm. Murein lytic transglycosylase (murein4px4p4p) (periplasm), encoded by WP_010853087.1 or WP_035805664.1.
- N-Acetyl-D-glucosamine(anhydrous)N-Acetylmuramyl-tetrapeptide [periplasm] + H+ [periplasm] -> N-Acetyl-D-glucosamine(anhydrous)N-Acetylmuramyl-tetrapeptide [cytosol] + H+ [cytosol]. GlcNAc-anhMurNAc tetrapeptide transport in via proton symport (periplasm), no gene assigned.
- N-Acetyl-D-glucosamine(anhydrous)N-Acetylmuramyl-tetrapeptide + H2O -> L-alanine-D-glutamate-meso-2,6-diaminoheptanedioate-D-alanine + N-Acetyl-D-glucosamine(anhydrous)N-Acetylmuramic acid in the cytosol. N-Acetyl-D-glucosamine(anhydrous)N-Acetylmuramyl-tetrapeptide amidase, encoded by WP_010854308.1.
- L-alanine-D-glutamate-meso-2,6-diaminoheptanedioate-D-alanine + H2O -> L-alanine-D-glutamate-meso-2,6-diaminoheptanedioate + D-Alanine in the cytosol. Tetrapeptide L,D-carboxypeptidase, encoded by WP_010855545.1.
- L-alanine-D-glutamate-meso-2,6-diaminoheptanedioate + ATP + UDP-N-acetylmuramate -> ADP + H+ + Phosphate + UDP-N-acetylmuramoyl-L-alanyl-D-gamma-glutamyl-meso-2,6-diaminopimelate in the cytosol. UDP-N-acetylmuramate:L-alanyl-gamma-D-glutamyl-meso-diaminopimelate ligase, no gene assigned.
- N-Acetyl-D-glucosamine(anhydrous)N-Acetylmuramic acid + H2O -> N-Acetyl-D-glucosamine + 1,6-anhydrous-N-Acetylmuramate in the cytosol. N-Acetyl-D-glucosamine(anhydrous)N-Acetylmuramyl beta -1,4-N-acetylglucosaminidase, no gene assigned.
- N-Acetyl-D-glucosamine + ATP -> N-Acetyl-D-glucosamine 6-phosphate + ADP + H+ in the cytosol. N-acetylglucosamine kinase (EC 2.7.1.59), no gene assigned.
- 1,6-anhydrous-N-Acetylmuramate + ATP + H2O -> N-acetylmuramate 6-phosphate + ADP + H+ in the cytosol. 1,6-anhydrous-N-Acetylmuramate kinase, encoded by WP_010852370.1.
- N-Acetyl-D-glucosamine(anhydrous)N-Acetylmuramyl-tetrapeptide + H2O -> D-Alanine + N-Acetyl-D-glucosamine(anhydrous)N-Acetylmuramyl-tripeptide in the cytosol. N-Acetyl-D-glucosamine(anhydrous)N-Acetylmuramyl-tetrapeptide L,D-carboxypeptidase, encoded by WP_010855545.1.
- N-Acetyl-D-glucosamine(anhydrous)N-Acetylmuramyl-tripeptide + H2O -> L-alanine-D-glutamate-meso-2,6-diaminoheptanedioate + N-Acetyl-D-glucosamine(anhydrous)N-Acetylmuramic acid in the cytosol. N-Acetyl-D-glucosamine(anhydrous)N-Acetylmuramyl-tripeptide amidase, encoded by WP_010854308.1.
- N-Acetyl-D-glucosamine(anhydrous)N-Acetylmuramyl-tetrapeptide + H2O -> N-Acetyl-D-glucosamine + 1,6-anhydrous-N-Acetylmuramyl-tetrapeptide in the cytosol. N-Acetyl-D-glucosamine(anhydrous)N-Acetylmuramyl-tetrapeptide beta -1,4-N-acetylglucosaminidase, no gene assigned.
- 1,6-anhydrous-N-Acetylmuramyl-tetrapeptide + H2O -> L-alanine-D-glutamate-meso-2,6-diaminoheptanedioate-D-alanine + 1,6-anhydrous-N-Acetylmuramate in the cytosol. Anhydrous-N-Acetylmuramyl-tetrapeptide amidase, encoded by WP_010854308.1.
- 1,6-anhydrous-N-Acetylmuramyl-tetrapeptide + H2O -> D-Alanine + 1,6-anhydrous-N-Acetylmuramyl-tripeptide in the cytosol. Anhydrous-N-Acetylmuramyl-tetrapeptide L,D-carboxypeptidase, encoded by WP_010855545.1.
- 1,6-anhydrous-N-Acetylmuramyl-tripeptide + H2O -> L-alanine-D-glutamate-meso-2,6-diaminoheptanedioate + 1,6-anhydrous-N-Acetylmuramate in the cytosol. Anhydrous-N-Acetylmuramyl-tripeptide amidase, encoded by WP_010854308.1.
- H2O + Two disacharide linked murein units, tetrapeptide corsslinked tetrapeptide (A2pm->D-ala) (middle of chain) -> Two linked disacharide tetrapeptide murein units (uncrosslinked, middle of chain) in the periplasm. Murein D,D-endopeptidase (murein4px4p) (periplasm), encoded by WP_010855544.1.
- Two linked disacharide tetrapeptide murein units (uncrosslinked, middle of chain) -> 2 N-Acetyl-D-glucosamine(anhydrous)N-Acetylmuramyl-tetrapeptide in the periplasm. Murein lytic transglycosylase (murein4p4p) (periplasm), encoded by WP_010853087.1 or WP_035805664.1.
- H2O + Two disacharide linked murein units, pentapeptide corsslinked tripeptide (A2pm->A2pm) (middle of chain) -> Two linked disacharide pentapeptide and tripeptide murein units (uncrosslinked, middle of chain) in the periplasm. Murein L,D-endopeptidase (murein5px3p) (periplasm), encoded by WP_010852691.1 or WP_010853084.1 or WP_010853154.1 or WP_010853155.1 or WP_010853619.1 or WP_010854331.1 or WP_010855492.1.
- Two linked disacharide tetrapeptide and tripeptide murein units (uncrosslinked, middle of chain) -> N-Acetyl-D-glucosamine(anhydrous)N-Acetylmuramyl-tripeptide + N-Acetyl-D-glucosamine(anhydrous)N-Acetylmuramyl-tetrapeptide in the periplasm. Murein lytic transglycosylase (murein4p3p) (periplasm), encoded by WP_010853087.1 or WP_035805664.1.
- N-Acetyl-D-glucosamine(anhydrous)N-Acetylmuramyl-tripeptide [periplasm] + H+ [periplasm] -> N-Acetyl-D-glucosamine(anhydrous)N-Acetylmuramyl-tripeptide [cytosol] + H+ [cytosol]. GlcNAc-anhMurNAc tripeptide transport in via proton symport (periplasm), no gene assigned.
- Two linked disacharide tripeptide murein units (uncrosslinked, middle of chain) -> 2 N-Acetyl-D-glucosamine(anhydrous)N-Acetylmuramyl-tripeptide in the periplasm. Murein lytic transglycosylase (murein3p3p) (periplasm), encoded by WP_010853087.1 or WP_035805664.1.

Genes: WP_010855545.1, WP_010854308.1, WP_010853982.1, WP_010852370.1, WP_010855544.1, WP_010852691.1, WP_010853084.1, WP_010853154.1, WP_010853155.1, WP_010853619.1, WP_010854331.1, WP_010855492.1, WP_010853087.1, WP_035805664.1